# O-Antigen nucleotide sugar biosynthesis - Verticillium dahliae
KEGG pathway vda00541
Organism: Verticillium dahliae (Eukaryotes > Fungi > Ascomycetes > Sordariomycetes)
Genes are placed on KEGG's reference pathway by orthology. The organism may not use every step.
Class: Metabolism > Glycan biosynthesis and metabolism

[UDP-L-Rha biosynthesis, UDP-Glc => UDP-L-Rha (module M01021, partly present)]
Step 1: UDP-glucose => UDP-4-dehydro-6-deoxy-D-glucose. Reaction R00293. No gene is listed for this step.
Step 2: UDP-4-dehydro-6-deoxy-D-glucose <=> UDP-4-keto-rhamnose (R08704, EC 1.1.1.-, 5.1.3.-). Catalysed by 3,5-epimerase/4-reductase: VDAG_06010.
Step 3: UDP-4-keto-rhamnose => UDP-L-rhamnose. UDP-4-keto-rhamnose + NADPH + H+ <=> UDP-L-rhamnose + NADP+ (R08705, EC 1.1.1.-). Catalysed by 3,5-epimerase/4-reductase: VDAG_06010.

[Further reactions]
  UDP-glucose => UDP-glucuronate. UDP-glucose + H2O + 2 NAD+ <=> UDP-glucuronate + 2 NADH + 2 H+ (R00286, EC 1.1.1.22). Catalysed by UDPglucose 6-dehydrogenase: VDAG_02126.
  D-Mannose 1-phosphate <=> GDP-mannose. GTP + D-Mannose 1-phosphate <=> Diphosphate + GDP-mannose (R00885, EC 2.7.7.13). Catalysed by mannose-1-phosphate guanylyltransferase: VDAG_05367, VDAG_05601.
  Ferricytochrome b5 => Ferrocytochrome b5. NADH + 2 Ferricytochrome b5 <=> NAD+ + 2 Ferrocytochrome b5 + H+ (R00100, EC 1.6.2.2). Catalysed by cytochrome-b5 reductase: VDAG_01016, VDAG_05918, VDAG_08028, VDAG_10485.
  D-Glucose 1-phosphate <=> UDP-glucose. UTP + D-Glucose 1-phosphate <=> Diphosphate + UDP-glucose (R00289, EC 2.7.7.9). Catalysed by UTP--glucose-1-phosphate uridylyltransferase: VDAG_03025.
  N-Acetyl-alpha-D-glucosamine 1-phosphate => UDP-N-acetyl-alpha-D-glucosamine. UTP + N-Acetyl-alpha-D-glucosamine 1-phosphate <=> Diphosphate + UDP-N-acetyl-alpha-D-glucosamine (R00416, EC 2.7.7.23). Catalysed by UDP-N-acetylglucosamine/UDP-N-acetylgalactosamine diphosphorylase: VDAG_06880.
